Pathway: Glycine, serine and threonine metabolism - Bubalus kerabau (carabao)
KEGG pathway bke00260
Organism: Bubalus kerabau (carabao) (Eukaryotes > Animals > Mammals > Artiodactyla)
Derived from the reference map by orthology, which does not show that the pathway is active here.
Only part of this genome's gene assignments is listed here.
Class: Metabolism > Amino acid metabolism

[Serine biosynthesis, glycerate-3P => serine (module M00020, complete in this genome)]
1. 3-Phospho-D-glycerate <=> 3-Phosphonooxypyruvate. 3-Phospho-D-glycerate + NAD+ <=> 3-Phosphonooxypyruvate + NADH + H+ (R01513, EC 1.1.1.95). Catalysed by D-3-phosphoglycerate dehydrogenase / 2-oxoglutarate reductase: PHGDH (129654852).
2. 3-Phosphonooxypyruvate <=> O-Phospho-L-serine. O-Phospho-L-serine + 2-Oxoglutarate <=> 3-Phosphonooxypyruvate + L-Glutamate (R04173, EC 2.6.1.52). Catalysed by phosphoserine aminotransferase: PSAT1 (129650175).
3. O-Phospho-L-serine => L-Serine. O-Phospho-L-serine + H2O <=> L-Serine + Orthophosphate (R00582, EC 3.1.3.3). Catalysed by phosphoserine phosphatase: PSPH (129637558).

[Betaine biosynthesis, choline => betaine (module M00555, complete in this genome)]
1. Choline => Betaine aldehyde. Choline + Acceptor <=> Betaine aldehyde + Reduced acceptor (R01025, EC 1.1.99.1). Catalysed by choline dehydrogenase: CHDH (129635325).
2. Betaine aldehyde => Betaine. Betaine aldehyde + NAD+ + H2O <=> Betaine + NADH + 2 H+ (R02565, EC 1.2.1.8). Catalysed by aldehyde dehydrogenase family 7 member A1: ALDH7A1 (129629016). Alternatively: Betaine aldehyde + NADP+ + H2O <=> Betaine + NADPH + 2 H+ (R02566, EC 1.2.1.8). Catalysed by aldehyde dehydrogenase family 7 member A1: ALDH7A1.

[Betaine metabolism, animals, betaine => glycine (module M00974, complete in this genome)]
1. Betaine => N,N-Dimethylglycine. Betaine + L-Homocysteine <=> N,N-Dimethylglycine + L-Methionine (R02821, EC 2.1.1.5). Catalysed by betaine-homocysteine S-methyltransferase: 129620874.
2. N,N-Dimethylglycine => Sarcosine. N,N-Dimethylglycine + Tetrahydrofolate + Electron-transferring flavoprotein <=> Sarcosine + 5,10-Methylenetetrahydrofolate + Reduced electron-transferring flavoprotein (R01565, EC 1.5.8.4). Catalysed by dimethylglycine dehydrogenase: DMGDH (129620873).
3. Sarcosine => Glycine. Sarcosine + Tetrahydrofolate + Electron-transferring flavoprotein <=> Glycine + 5,10-Methylenetetrahydrofolate + Reduced electron-transferring flavoprotein (R00611, EC 1.5.8.3). Catalysed by sarcosine dehydrogenase: SARDH (129622650).

[Creatine pathway (module M00047, complete in this genome)]
1. L-Arginine => Guanidinoacetate. L-Arginine + Glycine <=> L-Ornithine + Guanidinoacetate (R00565, EC 2.1.4.1). Catalysed by glycine amidinotransferase: GATM (129621523).
2. Guanidinoacetate => Creatine. S-Adenosyl-L-methionine + Guanidinoacetate <=> S-Adenosyl-L-homocysteine + Creatine (R01883, EC 2.1.1.2). Catalysed by guanidinoacetate N-methyltransferase: GAMT (129631940).
3. Creatine => Phosphocreatine. ATP + Creatine <=> ADP + Phosphocreatine (R01881, EC 2.7.3.2). Catalysed by creatine kinase: CKB (129633835), 129634228, CKMT2 (129638491).
4. Phosphocreatine => Creatinine. Phosphocreatine <=> Creatinine + Orthophosphate (R07420). Non-enzymatic.

[Glycine cleavage system (module M00621, partly present)]
1. Glycine + Lipoylprotein => [Protein]-S8-aminomethyldihydrolipoyllysine + CO2. Reaction R03425.
2. [Protein]-S8-aminomethyldihydrolipoyllysine + Tetrahydrofolate <=> Dihydrolipoylprotein + 5,10-Methylenetetrahydrofolate + Ammonia (R04125, EC 2.1.2.10). Catalysed by glycine cleavage system T protein (aminomethyltransferase): AMT (129635361).
3. Dihydrolipoylprotein => Lipoylprotein. Dihydrolipoylprotein + NAD+ <=> Lipoylprotein + NADH + H+ (R03815, EC 1.8.1.4). Catalysed by dihydrolipoyl dehydrogenase: DLD (129659148).
4. From the substrate of step 2: Glycine + Tetrahydrofolate => Ammonia + 5,10-Methylenetetrahydrofolate. Glycine + Tetrahydrofolate + NAD+ <=> 5,10-Methylenetetrahydrofolate + Ammonia + CO2 + NADH + H+ (R01221, EC 1.4.1.27). Catalysed by dihydrolipoyl dehydrogenase: DLD; glycine cleavage system T protein (aminomethyltransferase): AMT.

[Further reactions]
  Sarcosine => Glycine. Sarcosine + H2O + Oxygen <=> Glycine + Formaldehyde + Hydrogen peroxide (R00610, EC 1.5.3.1). Catalysed by sarcosine oxidase / L-pipecolate oxidase: PIPOX (129651368).
  Glycine <=> L-Serine. 5,10-Methylenetetrahydrofolate + Glycine + H2O <=> Tetrahydrofolate + L-Serine (R00945, EC 2.1.2.1). Catalysed by glycine hydroxymethyltransferase: SHMT1 (129649195), SHMT2 (129650156).
  L-Serine => Pyruvate. L-Serine <=> Pyruvate + Ammonia (R00220, EC 4.3.1.17, 4.3.1.19). Catalysed by L-serine/L-threonine ammonia-lyase: SDSL (129629478), SDS (129629479).
  L-Serine + L-Homocysteine => L-Cystathionine. L-Serine + L-Homocysteine <=> L-Cystathionine + H2O (R01290, EC 4.2.1.22). Catalysed by cystathionine beta-synthase: CBS (129644235).
  L-Threonine <=> Glycine. L-Threonine <=> Glycine + Acetaldehyde (R00751, EC 4.1.2.48). Catalysed by threonine aldolase: 129648703.
  Glycine => Glyoxylate. Glycine + H2O + Oxygen <=> Glyoxylate + Ammonia + Hydrogen peroxide (R00366, EC 1.4.3.3). Catalysed by D-amino-acid oxidase: DAO (129629554).
  Glycine <=> Sarcosine. S-Adenosyl-L-methionine + Glycine <=> S-Adenosyl-L-homocysteine + Sarcosine (R00367, EC 2.1.1.20). Catalysed by glycine N-methyltransferase: GNMT (129645884).
  Glycine <=> L-2-Amino-3-oxobutanoic acid. Acetyl-CoA + Glycine <=> CoA + L-2-Amino-3-oxobutanoic acid (R00371, EC 2.3.1.29). Catalysed by glycine C-acetyltransferase: GCAT (129643033).
  Aminoacetone => Methylglyoxal. Aminoacetone + H2O + Oxygen <=> Methylglyoxal + Ammonia + Hydrogen peroxide (R02529, EC 1.4.3.4). Catalysed by monoamine oxidase: MAOA (129638522), MAOB (129639410).
  Glycine <=> Glyoxylate. Glycine + 2-Oxoglutarate <=> Glyoxylate + L-Glutamate (R00372, EC 2.6.1.44). Catalysed by alanine-glyoxylate transaminase / (R)-3-amino-2-methylpropionate-pyruvate transaminase: AGXT2 (129633078); alanine-glyoxylate transaminase / serine-glyoxylate transaminase / serine-pyruvate transaminase: AGXT (129656377).
  Glycine => 5-Aminolevulinate. Succinyl-CoA + Glycine <=> 5-Aminolevulinate + CoA + CO2 (R00830, EC 2.3.1.37). Catalysed by 5-aminolevulinate synthase: ALAS1 (129634866), ALAS2 (129638728).
  Glycine <=> L-Allothreonine. L-Allothreonine <=> Glycine + Acetaldehyde (R06171, EC 4.1.2.48). Catalysed by threonine aldolase: 129648703.
  L-Threonine => 2-Oxobutanoate. L-Threonine <=> 2-Oxobutanoate + Ammonia (R00996, EC 4.3.1.19). Catalysed by L-serine/L-threonine ammonia-lyase: SDSL, SDS.
  L-Threonine => L-2-Amino-3-oxobutanoic acid. L-Threonine + NAD+ <=> L-2-Amino-3-oxobutanoic acid + NADH + H+ (R01465, EC 1.1.1.103). Catalysed by threonine 3-dehydrogenase: 129649827.
  L-Serine <=> Hydroxypyruvate. L-Serine + Pyruvate <=> Hydroxypyruvate + L-Alanine (R00585, EC 2.6.1.51). Catalysed by alanine-glyoxylate transaminase / serine-glyoxylate transaminase / serine-pyruvate transaminase: AGXT.
  L-Serine <=> Glycine. L-Serine + Glyoxylate <=> Hydroxypyruvate + Glycine (R00588, EC 2.6.1.45). Catalysed by alanine-glyoxylate transaminase / serine-glyoxylate transaminase / serine-pyruvate transaminase: AGXT.
  L-Serine <=> D-Serine (R00589, EC 5.1.1.18). Catalysed by serine racemase: SRR (129649480).
  L-Serine => L-Cysteine. L-Serine + Hydrogen sulfide <=> L-Cysteine + H2O (R00891, EC 4.2.1.22). Catalysed by cystathionine beta-synthase: CBS.
  D-Glycerate <=> Hydroxypyruvate. D-Glycerate + NAD+ <=> Hydroxypyruvate + NADH + H+ (R01388, EC 1.1.1.81). Catalysed by glyoxylate/hydroxypyruvate reductase: GRHPR (129650264).
  D-Glycerate <=> Hydroxypyruvate. D-Glycerate + NADP+ <=> Hydroxypyruvate + NADPH + H+ (R01392, EC 1.1.1.79, 1.1.1.81). Catalysed by glyoxylate/hydroxypyruvate reductase: GRHPR.
  D-Glycerate => 2-Phospho-D-glycerate. D-Glycerate + ATP <=> 2-Phospho-D-glycerate + ADP (R08572, EC 2.7.1.165). Catalysed by glycerate 2-kinase: GLYCTK (129635287).
  2-Phospho-D-glycerate <=> 3-Phospho-D-glycerate (R01518, EC 5.4.2.11). Catalysed by 2,3-bisphosphoglycerate-dependent phosphoglycerate mutase: PGAM2 (129634782), PGAM1 (129636984), 129650126; bisphosphoglycerate/phosphoglycerate mutase: BPGM (129659526).

[Modules complete in this genome]
  Serine biosynthesis, glycerate-3P => serine (M00020)
  Creatine pathway (M00047)
  Betaine biosynthesis, choline => betaine (M00555)
  Betaine metabolism, animals, betaine => glycine (M00974)
